Folate biosynthesis - Meiothermus taiwanensis
KEGG pathway mtai00790
Organism: Meiothermus taiwanensis (Prokaryotes > Bacteria > Deinococcota > Meiothermus)
Projected from a reference pathway through KEGG orthologs, so not all of it need apply to this organism.
Class: Metabolism > Metabolism of cofactors and vitamins

## Tetrahydrofolate biosynthesis, GTP => THF (module M00126, complete in this genome)
1. GTP => Formamidopyrimidine nucleoside triphosphate. GTP + H2O <=> Formamidopyrimidine nucleoside triphosphate (R00428, EC 3.5.4.16). Catalysed by GTP cyclohydrolase IB: Mtai_v1c07570.
2. Formamidopyrimidine nucleoside triphosphate => 2,5-Diaminopyrimidine nucleoside triphosphate. Formamidopyrimidine nucleoside triphosphate + H2O <=> 2,5-Diaminopyrimidine nucleoside triphosphate + Formate (R05046, EC 3.5.4.16). Catalysed by GTP cyclohydrolase IB: Mtai_v1c07570.
3. 2,5-Diaminopyrimidine nucleoside triphosphate <=> 2,5-Diamino-6-(5'-triphosphoryl-3',4'-trihydroxy-2'-oxopentyl)-amino-4-oxopyrimidine (R05048, EC 3.5.4.16). Catalysed by GTP cyclohydrolase IB: Mtai_v1c07570.
4. 2,5-Diamino-6-(5'-triphosphoryl-3',4'-trihydroxy-2'-oxopentyl)-amino-4-oxopyrimidine => 7,8-Dihydroneopterin 3'-triphosphate. 7,8-Dihydroneopterin 3'-triphosphate + H2O <=> 2,5-Diamino-6-(5'-triphosphoryl-3',4'-trihydroxy-2'-oxopentyl)-amino-4-oxopyrimidine (R04639, EC 3.5.4.16). Catalysed by GTP cyclohydrolase IB: Mtai_v1c07570.
5. 7,8-Dihydroneopterin 3'-triphosphate => Dihydroneopterin phosphate. Reaction R04638. No gene is listed for this step.
6. Dihydroneopterin phosphate => 7,8-Dihydroneopterin. Reaction R04621. No gene is listed for this step.
Alternative to steps 5-6: 7,8-Dihydroneopterin 3'-triphosphate => 7,8-Dihydroneopterin. 7,8-Dihydroneopterin 3'-triphosphate + 3 H2O <=> 7,8-Dihydroneopterin + 3 Orthophosphate (R04620, EC 3.1.3.1). Catalysed by alkaline phosphatase: Mtai_v1c09180.
7. 7,8-Dihydroneopterin => 6-(Hydroxymethyl)-7,8-dihydropterin. 7,8-Dihydroneopterin <=> Glycolaldehyde + 6-(Hydroxymethyl)-7,8-dihydropterin (R03504, EC 4.1.2.25). Catalysed by 7,8-dihydroneopterin aldolase/epimerase/oxygenase: Mtai_v1c28520.
8. 6-(Hydroxymethyl)-7,8-dihydropterin => 6-Hydroxymethyl-7,8-dihydropterin diphosphate. ATP + 6-(Hydroxymethyl)-7,8-dihydropterin <=> AMP + 6-Hydroxymethyl-7,8-dihydropterin diphosphate (R03503, EC 2.7.6.3). Catalysed by 2-amino-4-hydroxy-6-hydroxymethyldihydropteridine diphosphokinase: Mtai_v1c28500.
9. From the product of step 7: 6-(Hydroxymethyl)-7,8-dihydropterin => Dihydropteroate. 6-(Hydroxymethyl)-7,8-dihydropterin + 4-Aminobenzoate <=> Dihydropteroate + H2O (R03066, EC 2.5.1.15). Catalysed by dihydropteroate synthase: Mtai_v1c28530.
10. From the product of step 8: 6-Hydroxymethyl-7,8-dihydropterin diphosphate => Dihydropteroate. 6-Hydroxymethyl-7,8-dihydropterin diphosphate + 4-Aminobenzoate <=> Diphosphate + Dihydropteroate (R03067, EC 2.5.1.15). Catalysed by dihydropteroate synthase: Mtai_v1c28530.
11. Dihydropteroate => Dihydrofolate. ATP + Dihydropteroate + L-Glutamate <=> ADP + Orthophosphate + Dihydrofolate (R02237, EC 6.3.2.12, 6.3.2.17). Catalysed by dihydrofolate synthase / folylpolyglutamate synthase: Mtai_v1c22380, Mtai_v1c28510.
12. Dihydrofolate <=> Tetrahydrofolate. Tetrahydrofolate + NAD+ <=> Dihydrofolate + NADH + H+ (R00936, EC 1.5.1.3). Catalysed by dihydrofolate reductase: Mtai_v1c11120. Alternatively: Tetrahydrofolate + NADP+ <=> Dihydrofolate + NADPH + H+ (R00939, EC 1.5.1.3). Catalysed by dihydrofolate reductase: Mtai_v1c11120.

## Molybdenum cofactor biosynthesis, GTP => molybdenum cofactor (module M00880, complete in this genome)
1. GTP => (8S)-3',8-Cyclo-7,8-dihydroguanosine 5'-triphosphate. GTP + S-Adenosyl-L-methionine + Reduced acceptor <=> (8S)-3',8-Cyclo-7,8-dihydroguanosine 5'-triphosphate + 5'-Deoxyadenosine + L-Methionine + Acceptor (R09394, EC 4.1.99.22). Catalysed by GTP 3',8-cyclase: Mtai_v1c25860.
2. (8S)-3',8-Cyclo-7,8-dihydroguanosine 5'-triphosphate => Precursor Z. (8S)-3',8-Cyclo-7,8-dihydroguanosine 5'-triphosphate + H2O <=> Precursor Z + Diphosphate (R11372, EC 4.6.1.17). Catalysed by cyclic pyranopterin monophosphate synthase: Mtai_v1c19600.
3. Precursor Z => Molybdopterin. Precursor Z + 2 Thiocarboxy-[sulfur-carrier protein] <=> Molybdopterin + 2 Sulfur-carrier protein (R09395, EC 2.8.1.12). Catalysed by MoaE-MoaD fusion protein: Mtai_v1c00830.
4. Molybdopterin => Adenylated molybdopterin. ATP + Molybdopterin <=> Diphosphate + Adenylated molybdopterin (R09726, EC 2.7.7.75). Catalysed by molybdopterin adenylyltransferase: moaB (Mtai_v1c03590); molybdopterin adenylyltransferase: Mtai_v1c01590.
5. Adenylated molybdopterin => Molybdoenzyme molybdenum cofactor. Adenylated molybdopterin + Molybdate <=> Molybdoenzyme molybdenum cofactor + AMP + H2O (R09735, EC 2.10.1.1). Catalysed by molybdopterin molybdotransferase: moeA (Mtai_v1c02750).

## Further reactions
GTP => 2,5-Diamino-6-(5-phospho-D-ribosylamino)pyrimidin-4(3H)-one. GTP + 4 H2O <=> Formate + 2,5-Diamino-6-(5-phospho-D-ribosylamino)pyrimidin-4(3H)-one + 2 Orthophosphate (R00425, EC 3.5.4.25). Catalysed by 3,4-dihydroxy 2-butanone 4-phosphate synthase / GTP cyclohydrolase II: Mtai_v1c27570.
7,8-Dihydroneopterin => 7,8-Dihydroxanthopterin. 7,8-Dihydroneopterin + Oxygen <=> 7,8-Dihydroxanthopterin + Formate + Glycolaldehyde (R11037, EC 1.13.11.81). Catalysed by 7,8-dihydroneopterin aldolase/epimerase/oxygenase: Mtai_v1c28520.
7,8-Dihydroneopterin <=> 7,8-Dihydromonapterin (R11073, EC 5.1.99.8). Catalysed by 7,8-dihydroneopterin aldolase/epimerase/oxygenase: Mtai_v1c28520.
Dihydrofolate <=> Folate. Dihydrofolate + NAD+ <=> Folate + NADH + H+ (R02235, EC 1.5.1.3). Catalysed by dihydrofolate reductase: Mtai_v1c11120.
Folate => Tetrahydrofolate. Tetrahydrofolate + 2 NAD+ <=> Folate + 2 NADH + 2 H+ (R00937, EC 1.5.1.3). Catalysed by dihydrofolate reductase: Mtai_v1c11120.
Tetrahydrofolate <=> THF-L-glutamate. ATP + Tetrahydrofolate + L-Glutamate <=> ADP + Orthophosphate + THF-L-glutamate (R00942, EC 6.3.2.17). Catalysed by dihydrofolate synthase / folylpolyglutamate synthase: Mtai_v1c22380, Mtai_v1c28510.
Folate => Tetrahydrofolate. Tetrahydrofolate + 2 NADP+ <=> Folate + 2 NADPH + 2 H+ (R00940, EC 1.5.1.3). Catalysed by dihydrofolate reductase: Mtai_v1c11120.
Dihydrofolate <=> Folate. Dihydrofolate + NADP+ <=> Folate + NADPH + H+ (R02236, EC 1.5.1.3). Catalysed by dihydrofolate reductase: Mtai_v1c11120.
4a-Hydroxytetrahydrobiopterin => Dihydrobiopterin. 4a-Hydroxytetrahydrobiopterin <=> Dihydrobiopterin + H2O (R04734, EC 4.2.1.96). Catalysed by 4a-hydroxytetrahydrobiopterin dehydratase: Mtai_v1c14240.
7,8-Dihydrobiopterin => Tetrahydrobiopterin. Tetrahydrobiopterin + NADP+ <=> 7,8-Dihydrobiopterin + NADPH + H+ (R11765, EC 1.5.1.3). Catalysed by dihydrofolate reductase: Mtai_v1c11120.
Molybdoenzyme molybdenum cofactor => Guanylyl molybdenum cofactor. Molybdoenzyme molybdenum cofactor + GTP <=> Guanylyl molybdenum cofactor + Diphosphate (R11581, EC 2.7.7.77). Catalysed by molybdenum cofactor guanylyltransferase: Mtai_v1c05970.
Molybdoenzyme molybdenum cofactor => Cytidylyl molybdenum cofactor. Molybdoenzyme molybdenum cofactor + CTP <=> Cytidylyl molybdenum cofactor + Diphosphate (R11582, EC 2.7.7.76). Catalysed by molybdenum cofactor cytidylyltransferase: Mtai_v1c15930.
THF-polyglutamate <=> THF-polyglutamate. ATP + THF-polyglutamate(n) + L-Glutamate <=> ADP + Orthophosphate + THF-polyglutamate(n+1) (R04241, EC 6.3.2.17). Catalysed by dihydrofolate synthase / folylpolyglutamate synthase: Mtai_v1c22380, Mtai_v1c28510.

## Modules complete in this genome
Tetrahydrofolate biosynthesis, GTP => THF (M00126)
Molybdenum cofactor biosynthesis, GTP => molybdenum cofactor (M00880)
